A KEGG organism pathway
Organism: Sphingomonas nostoxanthinifaciens (Prokaryotes > Bacteria > Alphaproteobacteria > Sphingomonas)
Projected from a reference pathway through KEGG orthologs, so not all of it need apply to this organism.
Only part of this genome's gene assignments is listed here.

[Reaction sequence 1 (genes listed for only part of it)]
1) Pyruvate => (R)-2-Methylmalate. Reaction R07399.
2) (R)-2-Methylmalate <=> 2-Methylmaleate. (R)-2-Methylmalate <=> 2-Methylmaleate + H2O (R03896, EC 4.2.1.35). Catalysed by 3-isopropylmalate/(R)-2-methylmalate dehydratase large subunit: leuC (K8P63_13125); 3-isopropylmalate/(R)-2-methylmalate dehydratase small subunit: leuD (K8P63_13120).
3) 2-Methylmaleate <=> D-erythro-3-Methylmalate. 2-Methylmaleate + H2O <=> D-erythro-3-Methylmalate (R03898, EC 4.2.1.35). Catalysed by 3-isopropylmalate/(R)-2-methylmalate dehydratase large subunit: leuC; 3-isopropylmalate/(R)-2-methylmalate dehydratase small subunit: leuD.
4) D-erythro-3-Methylmalate <=> 2-Oxobutanoate. 2-Oxobutanoate + CO2 + NADH + H+ <=> D-erythro-3-Methylmalate + NAD+ (R00994, EC 1.1.1.85). Catalysed by 3-isopropylmalate dehydrogenase: leuB (K8P63_02400).

[Further reactions]
* Pyruvate => Parapyruvate. Parapyruvate <=> 2 Pyruvate (R00008, EC 4.1.3.17). Catalysed by 4-hydroxy-4-methyl-2-oxoglutarate aldolase: ligK (K8P63_14340).
* Pyruvate => (S)-2-Acetolactate. (S)-2-Acetolactate + CO2 <=> 2 Pyruvate (R00226, EC 2.2.1.6). Catalysed by acetolactate synthase I/II/III large subunit: ilvB (K8P63_01065); acetolactate synthase I/III small subunit: ilvN (K8P63_01060).
* Itaconate <=> Itaconyl-CoA. ATP + Itaconate + CoA <=> ADP + Orthophosphate + Itaconyl-CoA (R02404, EC 6.2.1.5). Catalysed by succinyl-CoA synthetase alpha subunit: sucD (K8P63_07655); succinyl-CoA synthetase beta subunit: sucC (K8P63_13295).

The pathway described above: C5-Branched dibasic acid metabolism - Sphingomonas nostoxanthinifaciens
KEGG pathway snos00660
Class: Metabolism > Carbohydrate metabolism
